# Cellular respiration > oxidative phosphorylation > cytochrome c

Organism: Magnolia biondii
Source: MapMan bin assignment (PLAZA 5.0)

Cellular respiration > oxidative phosphorylation > cytochrome c > cytochrome c protein (4):
- MBI03_g28422_MAGBIO
- MBI06_g21945_MAGBIO
- MBI07_g30178_MAGBIO
- MBI15_g05554_MAGBIO

Cellular respiration > oxidative phosphorylation > cytochrome c > CCM cytochrome c maturation system (system I) (10):
MBI01_g30861_MAGBIO MBI02_g23954_MAGBIO MBI02_g23956_MAGBIO MBI05_g05347_MAGBIO MBI05_g23314_MAGBIO MBI09_g03548_MAGBIO MBI13_g31542_MAGBIO MBI13_g31543_MAGBIO MBI13_g31544_MAGBIO MBI19_g47479_MAGBIO

Identifier: 2.4.4
Parent bin: Cellular respiration > oxidative phosphorylation
Child terms with annotated genes: Cellular respiration > oxidative phosphorylation > cytochrome c > cytochrome c protein (4); Cellular respiration > oxidative phosphorylation > cytochrome c > CCM cytochrome c maturation system (system I) (10)
